MapMan bin: Protein modification > S-nitrosylation
Species: Oryza sativa Japonica Group
Database: MapMan bin assignment (MapMan store resource 541)
Identifier: 18.7
Parent bin: Protein modification
Child terms with annotated genes: Protein modification > S-nitrosylation > S-nitrosoglutathione reductase (GSNOR) (1); Protein modification > S-nitrosylation > protein-S-nitrosothiol reductase (TRX5) (1)

Protein modification > S-nitrosylation > S-nitrosoglutathione reductase (GSNOR) (1):
- LOC4331130 (alcohol dehydrogenase class-3-like)

Protein modification > S-nitrosylation > protein-S-nitrosothiol reductase (TRX5) (1):
- LOC4342593 (thioredoxin H1-like)
